Ribosome - Coraliomargarita algicola
KEGG pathway calg03010
Organism: Coraliomargarita algicola (Prokaryotes > Bacteria > Verrucomicrobiota > Coraliomargarita)
Derived from the reference map by orthology, which does not show that the pathway is active here.
Only part of this genome's gene assignments is listed here.
Class: Genetic Information Processing > Translation

## Genes
- rplA (SH580_04590): large subunit ribosomal protein L1 [K02863]
- rplJ (SH580_04580): large subunit ribosomal protein L10 [K02864]
- rplK (SH580_04595): large subunit ribosomal protein L11 [K02867]
- rplN (SH580_10155): large subunit ribosomal protein L14 [K02874]
- rplO (SH580_10115): large subunit ribosomal protein L15 [K02876]
- rplP (SH580_10170): large subunit ribosomal protein L16 [K02878]
- rplR (SH580_10125): large subunit ribosomal protein L18 [K02881]
- rplB (SH580_10195): large subunit ribosomal protein L2 [K02886]
- rplT (SH580_15660): large subunit ribosomal protein L20 [K02887]
- rplU (SH580_15495): large subunit ribosomal protein L21 [K02888]
- rplV (SH580_10180): large subunit ribosomal protein L22 [K02890]
- rplW (SH580_10200): large subunit ribosomal protein L23 [K02892]
- rplX (SH580_10150): large subunit ribosomal protein L24 [K02895]
- rpmA (SH580_15490): large subunit ribosomal protein L27 [K02899]
- rpmB (SH580_15760): large subunit ribosomal protein L28 [K02902]
- rpmC (SH580_10165): large subunit ribosomal protein L29 [K02904]
- rplC (SH580_10210): large subunit ribosomal protein L3 [K02906]
- rpmF (SH580_07875): large subunit ribosomal protein L32 [K02911]
- rpmG (SH580_20310): large subunit ribosomal protein L33 [K02913]
- rpmH (SH580_13530): large subunit ribosomal protein L34 [K02914]
- rpmI (SH580_15655): large subunit ribosomal protein L35 [K02916]
- ykgO (SH580_09810): large subunit ribosomal protein L36 [K02919]
- rplE (SH580_10145): large subunit ribosomal protein L5 [K02931]
- rplL (SH580_04575): large subunit ribosomal protein L7/L12 [K02935]
- rplI (SH580_07650): large subunit ribosomal protein L9 [K02939]
- rpsA (SH580_13515): small subunit ribosomal protein S1 [K02945]
- rpsK (SH580_10090): small subunit ribosomal protein S11 [K02948]
- rpsL (SH580_10445): small subunit ribosomal protein S12 [K02950]
- rpsM (SH580_10095): small subunit ribosomal protein S13 [K02952]
- rpsN (SH580_10140): small subunit ribosomal protein S14 [K02954]
- rpsO (SH580_07320): small subunit ribosomal protein S15 [K02956]
- rpsP (SH580_19450): small subunit ribosomal protein S16 [K02959]
- rpsQ (SH580_10160): small subunit ribosomal protein S17 [K02961]
- rpsR (SH580_14300): small subunit ribosomal protein S18 [K02963]
- rpsS (SH580_10190): small subunit ribosomal protein S19 [K02965]
- rpsB (SH580_20450): small subunit ribosomal protein S2 [K02967]
- rpsU (SH580_18105): small subunit ribosomal protein S21 [K02970]
- rpsC (SH580_10175): small subunit ribosomal protein S3 [K02982]
- rpsD (SH580_10085): small subunit ribosomal protein S4 [K02986]
- rpsE (SH580_10120): small subunit ribosomal protein S5 [K02988]
- rpsG (SH580_10440): small subunit ribosomal protein S7 [K02992]
- rpsH (SH580_10135): small subunit ribosomal protein S8 [K02994]
- rpsI (SH580_08705): small subunit ribosomal protein S9 [K02996]
